Organism: Aspergillus sclerotioniger CBS 115572. Proteins placed by automatic annotation (unreviewed entries).

Member: tetrahydrofolate synthase (EC 6.3.2.17). Genes: BO94DRAFT_503746 (A0A317UZY9), BO94DRAFT_594629 (A0A317WQ91), BO94DRAFT_556020 (A0A317WTQ4), BO94DRAFT_532527 (A0A317X4U2)
  (6S)-5,6,7,8-tetrahydrofolyl-(gamma-L-Glu)(n) + L-glutamate + ATP = (6S)-5,6,7,8-tetrahydrofolyl-(gamma-L-Glu)(n+1) + ADP + phosphate + H(+) [RHEA:10580]
Member: dihydrofolate synthase (EC 6.3.2.12). Genes: BO94DRAFT_351327 (A0A317XB48)
  7,8-dihydropteroate + L-glutamate + ATP = 7,8-dihydrofolate + ADP + phosphate + H(+) [RHEA:23584]

Pathway: tetrahydrofolylpolyglutamate biosynthesis (cofactor biosynthesis) in Aspergillus sclerotioniger CBS 115572.
